EMBL GEMs Streptomyces ossamyceticus NRRL B 3822: Purine and Pyrimidine Biosynthesis
Organism: Streptomyces ossamyceticus NRRL B 3822
21 reactions and 29 genes.
The model file names no subsystems; reactions are grouped by the subsystem or pathway that their identifiers have in BiGG, VMH, KEGG or MetaCyc, so a group may be only a fragment of its pathway.

- L-Aspartate + GTP + IMP -> N6-(1,2-Dicarboxyethyl)-AMP + GDP + 2 H+ + Phosphate in the cytosol. Adenylosuccinate synthase (EC 6.3.4.4), encoded by WP_055518174.1.
- N6-(1,2-Dicarboxyethyl)-AMP <-> AMP + Fumarate in the cytosol. Adenylsuccinate lyase (EC 4.3.2.2), encoded by WP_055512905.1.
- (S)-2-[5-Amino-1-(5-phospho-D-ribosyl)imidazole-4-carboxamido]succinate <-> 5-Amino-1-(5-Phospho-D-ribosyl)imidazole-4-carboxamide + Fumarate in the cytosol. Adenylosuccinate lyase (EC 4.3.2.2), encoded by WP_055512905.1.
- 10-Formyltetrahydrofolate + 5-Amino-1-(5-Phospho-D-ribosyl)imidazole-4-carboxamide <-> 5-Formamido-1-(5-phospho-D-ribosyl)imidazole-4-carboxamide + 5,6,7,8-Tetrahydrofolate in the cytosol. Phosphoribosylaminoimidazolecarboxamide formyltransferase (EC 2.1.2.3), encoded by WP_055521972.1.
- H2O + IMP <-> 5-Formamido-1-(5-phospho-D-ribosyl)imidazole-4-carboxamide in the cytosol. IMP cyclohydrolase (EC 3.5.4.10), encoded by WP_055521972.1.
- 10-Formyltetrahydrofolate + N1-(5-Phospho-D-ribosyl)glycinamide <-> N2-Formyl-N1-(5-phospho-D-ribosyl)glycinamide + H+ + 5,6,7,8-Tetrahydrofolate in the cytosol. Phosphoribosylglycinamide formyltransferase (EC 2.1.2.2), encoded by WP_055521971.1.
- ATP + N2-Formyl-N1-(5-phospho-D-ribosyl)glycinamide + L-Glutamine + H2O -> ADP + 2-(Formamido)-N1-(5-phospho-D-ribosyl)acetamidine + L-Glutamate + H+ + Phosphate in the cytosol. Phosphoribosylformylglycinamidine synthase (EC 6.3.5.3), encoded by WP_055514062.1 and WP_055514064.1.
- ATP + 2-(Formamido)-N1-(5-phospho-D-ribosyl)acetamidine -> ADP + 5-amino-1-(5-phospho-D-ribosyl)imidazole + 2 H+ + Phosphate in the cytosol. Phosphoribosylaminoimidazole synthase (EC 6.3.3.1), encoded by WP_055514072.1.
- L-Aspartate + Carbamoyl phosphate -> N-Carbamoyl-L-aspartate + H+ + Phosphate in the cytosol. Aspartate carbamoyltransferase (EC 2.1.3.2), encoded by WP_055522445.1.
- (S)-Dihydroorotate + H2O <-> N-Carbamoyl-L-aspartate + H+ in the cytosol. Dihydroorotase (EC 3.5.2.3), encoded by WP_055521565.1 or WP_055521909.1 or WP_055524268.1.
- ATP + L-Glutamine + H2O + UTP -> ADP + CTP + L-Glutamate + 2 H+ + Phosphate in the cytosol. CTP synthase (glutamine) (EC 6.3.4.2), encoded by WP_055514389.1 or WP_055520942.1.
- (S)-Dihydroorotate + Ubiquinone-8 -> Orotate + Ubiquinol-8 in the cytosol. Dihydoorotic acid dehydrogenase (quinone8), encoded by WP_055521905.1.
- Orotidine 5'-phosphate + Diphosphate <-> Orotate + 5-Phospho-alpha-D-ribose 1-diphosphate in the cytosol. Orotate phosphoribosyltransferase (EC 2.4.2.10), encoded by WP_055523665.1.
- L-Glutamine + H2O + 5-Phospho-alpha-D-ribose 1-diphosphate -> L-Glutamate + Diphosphate + 5-Phospho-beta-D-ribosylamine in the cytosol. Glutamine phosphoribosyldiphosphate amidotransferase (EC 2.4.2.14), encoded by WP_055512122.1 or WP_055514070.1.
- ATP + Glycine + 5-Phospho-beta-D-ribosylamine <-> ADP + N1-(5-Phospho-D-ribosyl)glycinamide + H+ + Phosphate in the cytosol. Phosphoribosylglycinamide synthase (EC 6.3.4.13), encoded by WP_055524444.1.
- (S)-Dihydroorotate + Menaquinone 8 -> Menaquinol 8 + Orotate in the cytosol. Dihydroorotic acid (menaquinone-8), encoded by WP_055521905.1.
- H2O + IMP + NAD+ -> H+ + NADH + Xanthosine 5'-phosphate in the cytosol. IMP dehydrogenase (EC 1.1.1.205), encoded by WP_055511458.1 or WP_055512341.1 or WP_055518212.1 or WP_055522669.1 or WP_055523455.1 or (WP_055517462.1 and WP_055522668.1 and WP_055522669.1).
- ATP + Ammonium + Xanthosine 5'-phosphate -> AMP + GMP + 2 H+ + Diphosphate in the cytosol. GMP synthase (EC 6.3.5.2), encoded by WP_055521035.1.
- ATP + L-Glutamine + H2O + Xanthosine 5'-phosphate -> AMP + L-Glutamate + GMP + 2 H+ + Diphosphate in the cytosol. GMP synthase (EC 6.3.5.2), encoded by WP_055519577.1 or WP_055521035.1.
- H+ + Orotidine 5'-phosphate -> CO2 + UMP in the cytosol. Orotidine-5'-phosphate decarboxylase (EC 4.1.1.23), encoded by WP_055521904.1.
- 5-amino-1-(5-phospho-D-ribosyl)imidazole-4-carboxylate + L-Aspartate + ATP -> (S)-2-[5-Amino-1-(5-phospho-D-ribosyl)imidazole-4-carboxamido]succinate + ADP + H+ + Phosphate in the cytosol. Phosphoribosylaminoimidazolesuccinocarboxamide synthase (EC 6.3.2.6), encoded by WP_055514052.1.